L-selenocysteine biosynthesis II (archaea and eukaryotes) in Dictyota dichotoma
Subsystem of 16bestgem Dictyota dichotoma MALE, a genome-scale metabolic model of Dictyota dichotoma. It holds 4 reactions and 12 genes.

1. ATP:selenide, water phosphotransferase (2.7.9.3-RXN)
   H2O + selenide + ATP → selenophosphate + phosphate + AMP  (cytosol)
   Genes: (D_dichotoma_M_contig13_2296_1) or (D_dichotoma_M_contig398_13059_1)

2. MMPSepSecS (RXN-10039)
   an O-phospho-L-seryl-[tRNASec] + selenophosphate + H2O → an L-selenocysteinyl-[tRNAsec] + 2 phosphate  (cytosol)
   Genes: D_dichotoma_M_contig149_3501_1

3. RXN0-2161
   a tRNAsec + ATP + L-serine → an L-seryl-[tRNAsec] + diphosphate + AMP  (cytosol)
   Genes: (D_dichotoma_M_contig1770_5130_1) or (D_dichotoma_M_contig56_16332_1) or (D_dichotoma_M_contig66_17527_1) or (D_dichotoma_M_contig1911_5839_1) or (D_dichotoma_M_contig15_3567_1) or (D_dichotoma_M_contig2208_7382_1) or (D_dichotoma_M_contig2208_7382_1 and D_dichotoma_M_contig1911_5839_1) or (D_dichotoma_M_contig325_11201_1)

4. ATP:L-seryl-tRNASec O-phosphotransferase (RXN-10038)
   an L-seryl-[tRNAsec] + ATP ⇌ an O-phospho-L-seryl-[tRNASec] + ADP + H+  (cytosol)
   Genes: (D_dichotoma_M_contig364_12245_1) or (D_dichotoma_M_contig1015_216_1)